Fructose and mannose metabolism in Mycobacterium shigaense
Subsystem of 722731.3 (emmamglass/ProbioticsAndWomensHealth), a genome-scale metabolic model of Mycobacterium shigaense. It holds 15 reactions and 23 genes.
The model file names no subsystems; reactions are grouped by the subsystem or pathway that their identifiers have in BiGG, VMH, KEGG or MetaCyc, so a group may be only a fragment of its pathway.
Gene identifiers with a prefix, such as ful:C4N20_04100, appear to be sequence matches in KEGG and can belong to other species.

1. Mannose-1-Phosphate Guanylyltransferase (rxn33633_c), EC 2.7.7.13
   D-Mannose1-phosphate + GTP => GDP-mannose + PPi  (cytosol)
   Genes: ful:C4N20_04100 or mshg:MSG_01177

2. D-Fructose 1-phosphate D-glyceraldehyde-3-phosphate-lyase (rxn38459_c), EC 4.1.2.13
   D-fructose-1-phosphate <=> Glycerone-phosphate + D-Glyceraldehyde  (cytosol)
   Genes: mshg:MSG_00143 or mshg:MSG_00578

3. L-Fuculose-1-Phosphate Lactaldehyde-Lyase (rxn31851_c), EC 4.1.2.17
   L-Fuculose1-phosphate <=> L-Lactaldehyde + Glycerone-phosphate  (cytosol)
   Genes: halc:EY643_13550 or mshg:MSG_00948

4. L-fucose:NAD+ 1-oxidoreductase (rxn14044_c), EC 1.1.1.122
   L-Fucose + NAD <=> L-Fucono-1,5-lactone + NADH + H+  (cytosol)
   Genes: mshg:MSG_04026

5. L-Rhamnofuranose:NAD+ 1-oxidoreductase (rxn02770_c), EC 1.1.1.173
   L-Rhamnofuranose + NAD <=> L-Rhamno-1,4-lactone + NADH + H+  (cytosol)
   Genes: rop:ROP_46140

6. Protein-N(pai)-phosphohistidine:sugar N(pai)-phosphotransferase (rxn15351_c), EC 2.7.1.69
   beta-D-Mannose + Protein N-pros-phosphohistidine <=> Protein histidine + D-mannose-6-phosphate  (cytosol)
   Genes: lzh:D1B17_12095

7. D-mannose-6-phosphate aldose-ketose-isomerase (rxn32684_c), EC 5.3.1.8
   D-mannose-6-phosphate <=> 6-O-phosphonato-beta-D-fructofuranose  (cytosol)
   Genes: mshg:MSG_01187 or dco:SAMEA4475696_1307 or ica:Intca_2936

8. ATP:D-fructose 6-phosphotransferase (rxn32658_c), EC 2.7.1.1, 2.7.1.4
   ATP + D-Fructose <=> ADP + H+ + 6-O-phosphonato-beta-D-fructofuranose  (cytosol)
   Genes: mshg:MSG_04110 or micg:GJV80_01630

9. Diphosphate:Beta-D-Fructose-6-Phosphate 1-Phosphotransferase (rxn15298_c), EC 2.7.1.90
   PPi + 6-O-phosphonato-beta-D-fructofuranose <=> Phosphate + H+ + 1,6-di-O-phosphonato-beta-D-fructofuranose  (cytosol)
   Genes: mshg:MSG_01565

10. D-Mannose 6-phosphate 1,6-phosphomutase (rxn32754_c), EC 5.4.2.8
   D-Mannose1-phosphate <=> D-mannose-6-phosphate  (cytosol)
   Genes: mshg:MSG_01126 or mshg:MSG_01185

11. D-Glucitol:NAD+ 2-oxidoreductase (rxn00634_c), EC 1.1.1.124, 1.1.1.138, 1.1.1.14
   NAD + Sorbitol <=> NADH + H+ + D-Fructose  (cytosol)
   Genes: mfj:MFLOJ_31770

12. beta-D-Fructan fructohydrolase (rxn15088_c), EC 3.2.1.80
   Levan + H2O <=> D-Fructose  (cytosol)
   Genes: marf:CJ739_2575

13. D-Mannitol:NAD+ 2-oxidoreductase (rxn00629_c), EC 1.1.1.11, 1.1.1.124, 1.1.1.138
   D-Mannitol + NAD <=> NADH + H+ + D-Fructose  (cytosol)
   Genes: mshg:MSG_04109 or mshg:MSG_04107

14. D-Allose-6-Phosphate Aldose-Ketose-Isomerase (rxn08113_c), EC 5.3.1.-
   D-Allose 6-phosphate <=> Allulose 6-phosphate  (cytosol)
   Genes: mshg:MSG_03469

15. L-Rhamnonate hydro-lyase (rxn02676_c), EC 4.2.1.90
   L-Rhamnonate => 2-Dehydro-3-deoxy-L-rhamnonate + H2O  (cytosol)
   Genes: six:BSY16_3453

Genes: ful:C4N20_04100, mshg:MSG_01177, mshg:MSG_01187, dco:SAMEA4475696_1307, ica:Intca_2936, mshg:MSG_00143, mshg:MSG_00578, mshg:MSG_04026, mshg:MSG_04110, micg:GJV80_01630, mshg:MSG_01565, rop:ROP_46140, lzh:D1B17_12095, halc:EY643_13550, mshg:MSG_00948, mfj:MFLOJ_31770, mshg:MSG_03469, marf:CJ739_2575, six:BSY16_3453, mshg:MSG_04109, mshg:MSG_04107, mshg:MSG_01126, mshg:MSG_01185